# Cell cycle organisation > mitosis and meiosis > chromosome segregation > centromere assembly and maintenance > chromosome passenger complex (CPC) > component BORR

Organism: Allium sativum
Source: MapMan bin assignment (PLAZA 5.0)

Genes assigned to this bin (3):
- Asa5G04130
- Asa5G04132
- Asa6G04948

Identifier: 13.3.2.2.1.3
Parent bin: Cell cycle organisation > mitosis and meiosis > chromosome segregation > centromere assembly and maintenance > chromosome passenger complex (CPC)
